Glycine biosynthesis in Leminorella richardii

Class: Amino-acid biosynthesis. Proteins placed by automatic annotation (unreviewed entries).

Sub-pathway: glycine from L-serine
Step 1 of 1: glycine hydroxymethyltransferase (EC 2.1.2.1). Genes: glyA (NCTC12151_00856, A0A2X4UDB5)
  (6R)-5,10-methylene-5,6,7,8-tetrahydrofolate + glycine + H2O = (6S)-5,6,7,8-tetrahydrofolate + L-serine [RHEA:15481]
